A KEGG organism pathway
Organism: Cephus cinctus (wheat stem sawfly) (Eukaryotes > Animals > Insects > Hymenoptera)
Genes are placed on KEGG's reference pathway by orthology. The organism may not use every step.

Reactions:
* Succinate + Quinone => Fumarate + Hydroquinone. Quinone + Succinate <=> Hydroquinone + Fumarate (R02164, EC 1.3.5.1). Catalysed by succinate dehydrogenase (ubiquinone) flavoprotein subunit: 107267083, SdhA (107267091); succinate dehydrogenase (ubiquinone) iron-sulfur subunit: 107268770, SdhB (107269196); succinate dehydrogenase (ubiquinone) cytochrome b560 subunit: SdhC (107274939); succinate dehydrogenase (ubiquinone) membrane anchor subunit: SdhD (107274833).
* Ubiquinone + NADH + H+ => Ubiquinol + NAD+. Ubiquinone + NADH + H+ + 4 H+ <=> Ubiquinol + NAD+ + 4 H+ (R11945, EC 7.1.1.2). Catalysed by NADH-ubiquinone oxidoreductase chain 1: 107274032, ND1 (7872303); NADH-ubiquinone oxidoreductase chain 2: ND2 (7872304); NADH-ubiquinone oxidoreductase chain 3: ND3 (7872295); NADH-ubiquinone oxidoreductase chain 4: 112495303, ND4 (7872299); NADH-ubiquinone oxidoreductase chain 4L: ND4L (7872300); NADH-ubiquinone oxidoreductase chain 5: 107274029, ND5 (7872298); NADH-ubiquinone oxidoreductase chain 6: ND6 (7872301); NADH dehydrogenase (ubiquinone) Fe-S protein 1: ND-75 (107270144); NADH dehydrogenase (ubiquinone) Fe-S protein 2: ND-49 (107271300); NADH dehydrogenase (ubiquinone) Fe-S protein 3: ND-30 (107274972); NADH dehydrogenase (ubiquinone) Fe-S protein 7: 107266490; NADH dehydrogenase (ubiquinone) Fe-S protein 8: ND-23 (107266678); NADH dehydrogenase (ubiquinone) flavoprotein 1: ND-51 (107266419); NADH dehydrogenase (ubiquinone) flavoprotein 2: ND-24 (107267167).
* Ubiquinone + Succinate <=> Ubiquinol + Fumarate (R13223, EC 1.3.5.1). Catalysed by succinate dehydrogenase (ubiquinone) flavoprotein subunit: 107267083, SdhA; succinate dehydrogenase (ubiquinone) iron-sulfur subunit: 107268770, SdhB.

Other genes on the map:
* ND-18 (107266518): NADH dehydrogenase [ubiquinone] iron-sulfur protein 4, mitochondrial [K03937]
* ND-15 (112493687): NADH dehydrogenase [ubiquinone] iron-sulfur protein 5 [K03938]
* ND-13A (107271919): NADH dehydrogenase [ubiquinone] iron-sulfur protein 6, mitochondrial [K03939]
* ND-B8 (107271742): NADH dehydrogenase [ubiquinone] 1 alpha subcomplex subunit 2 [K03946]
* ND-MLRQ (107265271): cytochrome c oxidase subunit NDUFA4 [K03948]
* ND-13B (107262881): NADH dehydrogenase [ubiquinone] 1 alpha subcomplex subunit 5 [K03949]
* ND-B14 (107269271): NADH dehydrogenase [ubiquinone] 1 alpha subcomplex subunit 6 [K03950]
* 107270079: NADH dehydrogenase [ubiquinone] 1 alpha subcomplex subunit 7 [K03951]
* ND-19 (107272072): NADH dehydrogenase [ubiquinone] 1 alpha subcomplex subunit 8 [K03952]
* ND-39 (107268556): NADH dehydrogenase [ubiquinone] 1 alpha subcomplex subunit 9, mitochondrial [K03953]
* ND-42 (107266370): NADH dehydrogenase [ubiquinone] 1 alpha subcomplex subunit 10, mitochondrial isoform X1 [K03954]
* ND-ACP (107268718): acyl carrier protein, mitochondrial isoform X1 [K03955]
* 107265610: uncharacterized protein LOC107265610 isoform X1 [K03956]
* ND-B17.2 (107266301): probable NADH dehydrogenase [ubiquinone] 1 alpha subcomplex subunit 12 [K11352]
* ND-B16.6 (107264910): NADH dehydrogenase [ubiquinone] 1 alpha subcomplex subunit 13 [K11353]
* Ndufb2 (107270210): NADH dehydrogenase [ubiquinone] 1 beta subcomplex subunit 2, mitochondrial [K03958]
* ND-B12 (107270039): NADH dehydrogenase [ubiquinone] 1 beta subcomplex subunit 3 isoform X1 [K03959]
* ND-B15 (107266414): uncharacterized protein LOC107266414 [K03960]
* ND-SGDH (107271352): NADH dehydrogenase [ubiquinone] 1 beta subcomplex subunit 5, mitochondrial isoform X1 [K03961]
* ND-B17 (107262971): NADH dehydrogenase [ubiquinone] 1 beta subcomplex subunit 6 [K03962]
* ND-B18 (107273837): NADH dehydrogenase [ubiquinone] 1 beta subcomplex subunit 7 [K03963]
* ND-ASHI (107271836): NADH dehydrogenase [ubiquinone] 1 beta subcomplex subunit 8, mitochondrial [K03964]
* ND-B22 (107272761): NADH dehydrogenase [ubiquinone] 1 beta subcomplex subunit 9 [K03965]
* ND-PDSW (107264639): NADH dehydrogenase [ubiquinone] 1 beta subcomplex subunit 10 [K03966]
* NP15.6 (107267955): NADH dehydrogenase [ubiquinone] 1 beta subcomplex subunit 11, mitochondrial [K11351]
* ND-B14.5B (107263776): NADH dehydrogenase [ubiquinone] 1 subunit C2 [K03968]
* RFeSP (107264444): cytochrome b-c1 complex subunit Rieske, mitochondrial isoform X1 [K00411; EC 7.1.1.8]
* 107263875: cytochrome b-c1 complex subunit Rieske, mitochondrial isoform X1 [K00411; EC 7.1.1.8]
* 107274030: LOW QUALITY PROTEIN: uncharacterized protein LOC107274030 [K00412]
* CYTB (7872302): cytochrome b [K00412]
* 107266567: cytochrome c1-2, heme protein, mitochondrial [K00413]
* Cyt-c1 (107264178): cytochrome c1, heme protein, mitochondrial [K00413]
* UQCR-C2 (107267767): cytochrome b-c1 complex subunit 2, mitochondrial [K00415]
* UQCR-11 (107266755): cytochrome b-c1 complex subunit 6, mitochondrial [K00416]
* 107264237: cytochrome b-c1 complex subunit 7 [K00417]
* 107271946: cytochrome b-c1 complex subunit 7-like [K00417]
* 107267570: cytochrome b-c1 complex subunit 8-like [K00418]
* UQCR-Q (107269519): cytochrome b-c1 complex subunit 8 [K00418]
* ox (107273789): cytochrome b-c1 complex subunit 9 [K00419]
* 112493991: uncharacterized protein LOC112493991 [K00420]
* 107270512: cytochrome b-c1 complex subunit 10-like [K00420]
* Cox10 (107267951): protoheme IX farnesyltransferase, mitochondrial isoform X1 [K02257; EC 2.5.1.141]
* 107274031: LOW QUALITY PROTEIN: uncharacterized protein LOC107274031 [K02262]
* COX3 (7872294): cytochrome c oxidase subunit III [K02262]
* 112495304: LOW QUALITY PROTEIN: uncharacterized protein LOC112495304 [K02256; EC 7.1.1.9]
* COX1 (7872296): cytochrome c oxidase subunit I [K02256; EC 7.1.1.9]
* 107274034: LOW QUALITY PROTEIN: uncharacterized protein LOC107274034 [K02261]
* COX2 (7872292): cytochrome c oxidase subunit II [K02261]
* 107264753: cytochrome c oxidase subunit 4 isoform 1, mitochondrial [K02263]
* 112493908: cytochrome c oxidase subunit 4 isoform 1, mitochondrial-like [K02263]
* COX5A (107264030): cytochrome c oxidase subunit 5A, mitochondrial [K02264]
* 107264754: cytochrome c oxidase subunit 5B, mitochondrial [K02265]
* 107267290: uncharacterized protein LOC107267290 [K02266]
* 107268780: cytochrome c oxidase subunit 6A1, mitochondrial [K02266]
* 107267753: cytochrome c oxidase subunit 6B2 isoform X2 [K02267]
* 107262775: uncharacterized protein LOC107262775 [K02268]
* Cox6c (107263667): cytochrome c oxidase subunit 6C-2 [K02268]
* 107263564: cytochrome c oxidase subunit 7A2, mitochondrial [K02270]
* COX7C (107269186): cytochrome c oxidase subunit 7C, mitochondrial [K02272]
* 107265725: uncharacterized protein LOC107265725 [K02273]
* Cox11 (107264138): cytochrome c oxidase assembly protein COX11, mitochondrial [K02258]
* 107270438: cytochrome c oxidase assembly protein COX15 homolog [K02259; EC 1.17.99.9]
* Cox17 (107267987): cytochrome c oxidase copper chaperone [K02260]
* CytC (107268455): cytochrome c-2 [K08738]
* blw (107269389): ATP synthase subunit alpha, mitochondrial [K02132]
* ATPsynbeta (107268867): ATP synthase subunit beta, mitochondrial [K02133; EC 7.1.2.2]
* 107262979: ATP synthase subunit gamma, mitochondrial [K02136]
* 107262981: ATP synthase subunit gamma, mitochondrial-like [K02136]
* ATPsyndelta (107266144): ATP synthase subunit delta, mitochondrial [K02134]
* 107263360: protein stunted isoform X1 [K02135]
* ATPsynO (107262709): ATP synthase subunit O, mitochondrial [K02137]
* 107274033: LOW QUALITY PROTEIN: uncharacterized protein LOC107274033 [K02126]
* ATP6 (7872297): ATP synthase F0 subunit 6 [K02126]
* ATPsynB (107269812): ATP synthase subunit b, mitochondrial [K02127]
* ATPsynC (107271625): ATP synthase lipid-binding protein, mitochondrial [K02128]
* 107267769: ATP synthase subunit d, mitochondrial [K02138]
* ATPsynE (107271440): ATP synthase subunit e, mitochondrial [K02129]
* ATPsynF (107275046): putative ATP synthase subunit f, mitochondrial [K02130]
* ATPsynG (107273641): ATP synthase subunit g, mitochondrial [K02140]
* ATPsynCF6 (107263654): ATP synthase-coupling factor 6, mitochondrial [K02131]
* ATP8 (7872293): ATP synthase F0 subunit 8 [K02125]
* 107264149: V-type proton ATPase catalytic subunit A [K02145; EC 7.1.2.2]
* 107271953: V-type proton ATPase catalytic subunit A-like [K02145; EC 7.1.2.2]
* Vha55 (107263053): V-type proton ATPase subunit B [K02147]
* Vha44 (107262873): V-type proton ATPase subunit C isoform X1 [K02148]
* 107272386: V-type proton ATPase subunit D 1 [K02149]
* 112493605: V-type proton ATPase subunit D-like isoform X1 [K02149]
* Vha36-1 (107263958): V-type proton ATPase subunit D [K02149]
* Vha26 (107273366): V-type proton ATPase subunit E [K02150]
* Vha14-1 (107262752): V-type proton ATPase subunit F 1 [K02151]
* Vha13 (107269335): V-type proton ATPase subunit G [K02152]
* VhaSFD (107269694): V-type proton ATPase subunit H isoform X1 [K02144]
* Vha100-2 (107272240): V-type proton ATPase 116 kDa subunit a [K02154]
* Vha100-1 (107262721): V-type proton ATPase 116 kDa subunit a isoform X1 [K02154]
* Vha16 (107264497): V-type proton ATPase 16 kDa proteolipid subunit [K02155]
* VhaPPA1-1 (107263254): V-type proton ATPase 21 kDa proteolipid subunit [K03661]
* VhaAC39-1 (107273638): V-type proton ATPase subunit d [K02146]
* VhaM9.7-a (107274860): V-type proton ATPase subunit e 2 [K02153]
* 107263120: V-type proton ATPase subunit S1 [K03662]
* Nurf-38 (107265066): inorganic pyrophosphatase [K11726; EC 3.6.1.1]

Name of this pathway: Oxidative phosphorylation - Cephus cinctus (wheat stem sawfly)
KEGG pathway ccin00190
Class: Metabolism > Energy metabolism

Modules complete in this genome:
* NADH:ubiquinone oxidoreductase, mitochondria (M00142)
* NADH dehydrogenase (ubiquinone) Fe-S protein/flavoprotein complex, mitochondria (M00143)
* Succinate dehydrogenase (ubiquinone) (M00148)
* Cytochrome bc1 complex respiratory unit (M00151)
* Cytochrome c oxidase (M00154)
* F-type ATPase, eukaryotes (M00158)
* V-type ATPase, eukaryotes (M00160)
